MapMan bin: Coenzyme metabolism > molybdenum cofactor biosynthesis > precursor Z biosynthesis
Species: Brassica rapa
Database: MapMan bin assignment (PLAZA 5.0)
Identifier: 7.1.1
Parent bin: Coenzyme metabolism > molybdenum cofactor biosynthesis
Child terms with annotated genes: Coenzyme metabolism > molybdenum cofactor biosynthesis > precursor Z biosynthesis > cyclic pyranopterin monophosphate synthase (CNX2) (1); Coenzyme metabolism > molybdenum cofactor biosynthesis > precursor Z biosynthesis > accessory protein (CNX3) (1)

Coenzyme metabolism > molybdenum cofactor biosynthesis > precursor Z biosynthesis > cyclic pyranopterin monophosphate synthase (CNX2) (1):
- BraA03t11059Z

Coenzyme metabolism > molybdenum cofactor biosynthesis > precursor Z biosynthesis > accessory protein (CNX3) (1):
- BraA09t42243Z
